Organism: Saccharum spontaneum
Source: MapMan bin assignment (PLAZA 5.0)

Genes assigned to this bin (23):
Sspon.03G0004480-2C, Sspon.02G0016380-4D, Sspon.03G0004480-1A, Sspon.01G0061150-1D, Sspon.02G0038620-2C, Sspon.02G0016380-2B, Sspon.02G0016340-2C, Sspon.02G0038650-1B, Sspon.03G0004480-3D, Sspon.02G0056920-1D, Sspon.02G0020170-3P, Sspon.02G0038620-1B, Sspon.02G0038650-2D, Sspon.02G0016380-3C, Sspon.02G0020170-2B, Sspon.02G0020170-1P, Sspon.02G0016380-1A, Sspon.01G0027680-4D, Sspon.02G0020170-2P, Sspon.02G0016340-1A, Sspon.02G0020170-1A, Sspon.01G0027680-3C, Sspon.01G0027680-2B

MapMan bin: Solute transport > carrier-mediated transport > TOC superfamily > transport protein (TSUP)
Identifier: 24.2.6.2
Parent bin: Solute transport > carrier-mediated transport > TOC superfamily
